One subsystem of 1977869.3 (emmamglass/ProbioticsAndWomensHealth), a genome-scale metabolic model of Vagococcus vulneris: 3 reactions and 3 genes.
The model file names no subsystems; reactions are grouped by the subsystem or pathway that their identifiers have in BiGG, VMH, KEGG or MetaCyc, so a group may be only a fragment of its pathway.
Identifiers like wci:WS105_0555 are KEGG genes, often of other species, which seem to stand in for this genome's matching genes.

1. Biotin:CoA ligase (AMP-forming), EC 6.2.1.11, 6.3.4.10, 6.3.4.11
   BIOT + ATP -> Biotinyl-5-AMP + PPi  (cytosol)
   Genes: wci:WS105_0555 or vpi:BW732_09915

2. Biotinyl-5'-AMP:apo-[carboxylase] ligase (AMP-forming), EC 6.3.4.10, 6.3.4.11, 6.3.4.15
   Apo-[carboxylase] + Biotinyl-5-AMP <-> AMP + 2 H+ + Holo-[carboxylase]  (cytosol)
   Genes: wci:WS105_0555 or vpi:BW732_09915

3. 7,8-Diaminononanoate:carbon-dioxide cyclo-ligase, EC 6.3.3.3
   7-8-Diaminononanoate + ATP + CO2 -> Dethiobiotin + ADP + Phosphate + 3 H+  (cytosol)
   Genes: sgl:SG1466

Genes: wci:WS105_0555, vpi:BW732_09915, sgl:SG1466

Subsystem: Biotin metabolism